Organism: Psychrosphaera saromensis. Proteins placed by automatic annotation (unreviewed entries).

Sub-pathway: (R)-pantoate from 3-methyl-2-oxobutanoate
Step 1 of 2: 3-methyl-2-oxobutanoate hydroxymethyltransferase (EC 2.1.2.11). Genes: panB (BTO11_01055, A0A2S7UQY2)
  (6R)-5,10-methylene-5,6,7,8-tetrahydrofolate + 3-methyl-2-oxobutanoate + H2O = 2-dehydropantoate + (6S)-5,6,7,8-tetrahydrofolate [RHEA:11824]
Step 2 of 2: 2-dehydropantoate 2-reductase (EC 1.1.1.169). Genes: BTO11_14810 (A0A2S7UXS4)
  (R)-pantoate + NADP(+) = 2-dehydropantoate + NADPH + H(+) [RHEA:16233]

Sub-pathway: (R)-pantothenate from (R)-pantoate and beta-alanine
Step 1 of 1: pantoate--beta-alanine ligase (AMP-forming) (EC 6.3.2.1). Genes: panC (BTO11_01060, A0A2S7UR19)
  (R)-pantoate + beta-alanine + ATP = (R)-pantothenate + AMP + diphosphate + H(+) [RHEA:10912]

Pathway: (R)-pantothenate biosynthesis (cofactor biosynthesis) in Psychrosphaera saromensis.
